UMP biosynthesis via de novo pathway in Eimeria brunetti

Class: Pyrimidine metabolism. Proteins placed by automatic annotation (unreviewed entries).

Sub-pathway: orotate from (S)-dihydroorotate (quinone route)
Step 1 of 1: dihydroorotate dehydrogenase (quinone) (EC 1.3.5.2). Genes: EBH_0058020 (U6LFJ0)
  (S)-dihydroorotate + a quinone = orotate + a quinol [RHEA:30187]

Sub-pathway: UMP from orotate
Step 2 of 2: orotidine-5'-phosphate decarboxylase (EC 4.1.1.23). Genes: EBH_0005550 (U6LRL2)
  orotidine 5'-phosphate + H(+) = UMP + CO2 [RHEA:11596]

Not placed at a step:
Other members. Genes: EBH_0086160 (U6LN65), EBH_0046360 (U6LW79)
